C5-Branched dibasic acid metabolism - Lysinibacillus pakistanensis
KEGG pathway lpak00660
Organism: Lysinibacillus pakistanensis (Prokaryotes > Bacteria > Bacilli > Lysinibacillus)
Derived from the reference map by orthology, which does not show that the pathway is active here.
Class: Metabolism > Carbohydrate metabolism

## Isoleucine biosynthesis, pyruvate => 2-oxobutanoate (module M00535, partly present)
1) Pyruvate => (R)-2-Methylmalate. Reaction R07399. No gene is listed for this step.
2) (R)-2-Methylmalate <=> 2-Methylmaleate. (R)-2-Methylmalate <=> 2-Methylmaleate + H2O (R03896, EC 4.2.1.35). Catalysed by 3-isopropylmalate/(R)-2-methylmalate dehydratase large subunit: leuC (GDS87_14135); 3-isopropylmalate/(R)-2-methylmalate dehydratase small subunit: leuD (GDS87_14130).
3) 2-Methylmaleate <=> D-erythro-3-Methylmalate. 2-Methylmaleate + H2O <=> D-erythro-3-Methylmalate (R03898, EC 4.2.1.35). Catalysed by 3-isopropylmalate/(R)-2-methylmalate dehydratase large subunit: leuC; 3-isopropylmalate/(R)-2-methylmalate dehydratase small subunit: leuD.
4) D-erythro-3-Methylmalate <=> 2-Oxobutanoate. 2-Oxobutanoate + CO2 + NADH + H+ <=> D-erythro-3-Methylmalate + NAD+ (R00994, EC 1.1.1.85). Catalysed by 3-isopropylmalate dehydrogenase: leuB (GDS87_14140).

## Further reactions
  Pyruvate => (S)-2-Acetolactate. (S)-2-Acetolactate + CO2 <=> 2 Pyruvate (R00226, EC 2.2.1.6). Catalysed by acetolactate synthase I/II/III large subunit: ilvB (GDS87_14155); acetolactate synthase I/III small subunit: ilvN (GDS87_14150).
  Itaconate <=> Itaconyl-CoA. ATP + Itaconate + CoA <=> ADP + Orthophosphate + Itaconyl-CoA (R02404, EC 6.2.1.5). Catalysed by succinyl-CoA synthetase alpha subunit: sucD (GDS87_05275); succinyl-CoA synthetase beta subunit: sucC (GDS87_05270).
